Purine nucleoside salvage in Trypanosoma conorhini

Class: Purine metabolism. Proteins placed by automatic annotation (unreviewed entries).

Member: purine-nucleoside phosphorylase (EC 2.4.2.1). Genes: Tco025E_05264 (A0A422PEJ6)
  a purine D-ribonucleoside + phosphate = a purine nucleobase + alpha-D-ribose 1-phosphate [RHEA:19805]
